# PCDHB2
Organism: Pan troglodytes
Protein name: Protocadherin beta-2

Ligands in cell-cell communication lists:
- PCDHB2 (Protocadherin beta-2): listed by ConnectomeDB2025; inferred from the human pair; PMID 25171406